# Enzyme classification > EC_4 lyases > EC_4.3 carbon-nitrogen lyase

Organism: Beta vulgaris subsp. vulgaris
Source: MapMan bin assignment (MapMan store resource 534)

Genes assigned to this bin (9):
- bv3_057570_oter
- bv3_062580_ckmc
- bv3_062590_rysw
- bv5_104950_spke
- bv6_152190_tjqs
- bv6_152200_zayr
- bv7_171350_paia
- bv7_173920_genx
- bv_004960_nftt

Identifier: 50.4.3
Parent bin: Enzyme classification > EC_4 lyases
